L-methionine biosynthesis via de novo pathway in Streptomyces typhae

Class: Amino-acid biosynthesis. Proteins placed by automatic annotation (unreviewed entries).

Sub-pathway: L-homoserine from L-aspartate
Step 1 of 3: aspartate kinase (EC 2.7.2.4). Genes: GPA10_17815 (A0A6L6WYI1), GPA10_28110 (A0A6L6X400)
  L-aspartate + ATP = 4-phospho-L-aspartate + ADP [RHEA:23776]
Step 2 of 3: aspartate-semialdehyde dehydrogenase (EC 1.2.1.11). Genes: asd (GPA10_06760, A0A6L6WQX1), asd (GPA10_17820, A0A6L6WYI4)
  L-aspartate 4-semialdehyde + phosphate + NADP(+) = 4-phospho-L-aspartate + NADPH + H(+) [RHEA:24284]
Step 3 of 3: homoserine dehydrogenase (EC 1.1.1.3). Genes: GPA10_35910 (A0A6L6XBA6)
  L-homoserine + NAD(+) = L-aspartate 4-semialdehyde + NADH + H(+) [RHEA:15757]
  L-homoserine + NADP(+) = L-aspartate 4-semialdehyde + NADPH + H(+) [RHEA:15761]

Sub-pathway: L-methionine from L-homocysteine (MetE route)
Step 1 of 1: 5-methyltetrahydropteroyltriglutamate--homocysteine S-methyltransferase (EC 2.1.1.14). Genes: metE (GPA10_11770, A0A6L6WT32)
  5-methyltetrahydropteroyltri-L-glutamate + L-homocysteine = tetrahydropteroyltri-L-glutamate + L-methionine [RHEA:21196]

Sub-pathway: L-methionine from L-homocysteine (MetH route)
Step 1 of 1: methionine synthase (EC 2.1.1.13). Genes: metH (GPA10_36605, A0A6L6X8V3)
  (6S)-5-methyl-5,6,7,8-tetrahydrofolate + L-homocysteine = (6S)-5,6,7,8-tetrahydrofolate + L-methionine [RHEA:11172]

Sub-pathway: O-acetyl-L-homoserine from L-homoserine
Step 1 of 1: homoserine O-acetyltransferase (EC 2.3.1.31). Genes: metXA (GPA10_10790, A0A6L6WWW5)
  L-homoserine + acetyl-CoA = O-acetyl-L-homoserine + CoA [RHEA:13701]
